FMN biosynthesis in Sclerurus mexicanus

Class: Cofactor biosynthesis. Proteins placed by automatic annotation (unreviewed entries).

Sub-pathway: FMN from riboflavin (ATP route)
Step 1 of 1: riboflavin kinase (EC 2.7.1.26). Genes: Rfk (SCLMEX_R14504, A0A7K8WBI6)
  riboflavin + ATP = FMN + ADP + H(+) [RHEA:14357]
